Molybdopterin biosynthesis in Tahibacter aquaticus

Class: Cofactor biosynthesis. Proteins placed by automatic annotation (unreviewed entries).

Member: molybdopterin synthase (EC 2.8.1.12). Genes: DFR29_12055 (A0A4R6YMH8), DFR29_11654 (A0A4R6YNW0)
  2 [molybdopterin-synthase sulfur-carrier protein]-C-terminal-Gly-aminoethanethioate + cyclic pyranopterin phosphate + H2O = molybdopterin + 2 [molybdopterin-synthase sulfur-carrier protein]-C-terminal Gly-Gly + 2 H(+) [RHEA:26333]
Member: molybdopterin molybdotransferase (EC 2.10.1.1). Genes: DFR29_11795 (A0A4R6YNJ8), DFR29_12053 (A0A4V3DLA3)
  adenylyl-molybdopterin + molybdate = Mo-molybdopterin + AMP + H(+) [RHEA:35047]
Member: GTP 3',8-cyclase (EC 4.1.99.22). Genes: moaA (DFR29_12051, A0A4R6YMN8), moaA (DFR29_11651, A0A4R6YP84)
  GTP + AH2 + S-adenosyl-L-methionine = (8S)-3',8-cyclo-7,8-dihydroguanosine 5'-triphosphate + 5'-deoxyadenosine + L-methionine + A + H(+) [RHEA:49576]
Other members. Genes: DFR29_12052 (A0A4R6YMC5), DFR29_11652 (A0A4R6YNU8), DFR29_101196 (A0A4V3DNI9)
